DTDP-L-rhamnose biosynthesis in Eilatimonas milleporae

Class: Carbohydrate biosynthesis. Proteins placed by automatic annotation (unreviewed entries).

Member: dTDP-4-dehydrorhamnose 3,5-epimerase (EC 5.1.3.13). Genes: BXY39_0914 (A0A3M0CSB8)
  dTDP-4-dehydro-6-deoxy-alpha-D-glucose = dTDP-4-dehydro-beta-L-rhamnose [RHEA:16969]
Member: dTDP-4-dehydrorhamnose reductase (EC 1.1.1.133). Genes: BXY39_0916 (A0A3M0CV18)
  dTDP-beta-L-rhamnose + NADP(+) = dTDP-4-dehydro-beta-L-rhamnose + NADPH + H(+) [RHEA:21796]
